Isopentenyl diphosphate biosynthesis via mevalonate pathway in Fusarium odoratissimum

Class: Isoprenoid biosynthesis. Proteins placed by automatic annotation (unreviewed entries).

Sub-pathway: isopentenyl diphosphate from (R)-mevalonate
Step 1 of 3: mevalonate kinase (EC 2.7.1.36). Genes: FOC4_g10012486 (N1RR78)
  (R)-mevalonate + ATP = (R)-5-phosphomevalonate + ADP + H(+) [RHEA:17065]
Step 2 of 3: phosphomevalonate kinase (EC 2.7.4.2). Genes: FOC4_g10011679 (N1R5Y8)
  (R)-5-phosphomevalonate + ATP = (R)-5-diphosphomevalonate + ADP [RHEA:16341]
Step 3 of 3: diphosphomevalonate decarboxylase (EC 4.1.1.33). Genes: FOC4_g10013371 (N1RFK0)
  (R)-5-diphosphomevalonate + ATP = isopentenyl diphosphate + ADP + CO2 + phosphate [RHEA:23732]
